Ribosome 50S subunit in Floricoccus penangensis ML061-4

Genome GCF_023704295.1 (Bacilli); 32 of 33 orthologous groups present.

- RplA, Ribosomal protein L1 (COG0081): KIW23_RS07820 (WP_070788198.1, 229 aa)
- RplB, Ribosomal protein L2 (COG0090): KIW23_RS10320 (WP_070787397.1, 277 aa)
- RplC, Ribosomal protein L3 (COG0087): KIW23_RS10335 (WP_070787394.1, 208 aa)
- RplD, Ribosomal protein L4 (COG0088): KIW23_RS10330 (WP_070787395.1, 208 aa)
- RplE, Ribosomal protein L5 (COG0094): KIW23_RS10275 (WP_070787405.1, 180 aa)
- RplF, Ribosomal protein L6P/L9E (COG0097): KIW23_RS10260 (WP_070787408.1, 178 aa)
- RplI, Ribosomal protein L9 (COG0359): KIW23_RS01105 (WP_070787621.1, 150 aa)
- RplJ, Ribosomal protein L10 (COG0244): KIW23_RS05330 (WP_070788460.1, 166 aa)
- RplK, Ribosomal protein L11 (COG0080): KIW23_RS07825 (WP_070788199.1, 141 aa)
- RplL, Ribosomal protein L7/L12 (COG0222): KIW23_RS05325 (WP_070788461.1, 121 aa)
- RplM, Ribosomal protein L13 (COG0102): KIW23_RS00495 (WP_070786937.1, 148 aa)
- RplN, Ribosomal protein L14 (COG0093): KIW23_RS10285 (WP_070787403.1, 122 aa)
- RplO, Ribosomal protein L15 (COG0200): KIW23_RS10240 (WP_070791531.1, 150 aa)
- RplP, Ribosomal protein L16/L10AE (COG0197): KIW23_RS10300 (WP_251314846.1, 141 aa)
- RplQ, Ribosomal protein L17 (COG0203): KIW23_RS10200 (WP_070787420.1, 126 aa)
- RplR, Ribosomal protein L18 (COG0256): KIW23_RS10255 (WP_070787409.1, 115 aa)
- RplS, Ribosomal protein L19 (COG0335): KIW23_RS03305 (WP_070788721.1, 115 aa)
- RplT, Ribosomal protein L20 (COG0292): KIW23_RS05530 (WP_070788059.1, 118 aa)
- RplU, Ribosomal protein L21 (COG0261): KIW23_RS03790 (WP_070787212.1, 103 aa)
- RplV, Ribosomal protein L22 (COG0091): KIW23_RS10310 (WP_070787398.1, 114 aa)
- RplW, Ribosomal protein L23 (COG0089): KIW23_RS10325 (WP_070787396.1, 95 aa)
- RplX, Ribosomal protein L24 (COG0198): KIW23_RS10280 (WP_070787404.1, 101 aa)
- RpmA, Ribosomal protein L27 (COG0211): KIW23_RS03800 (WP_070787210.1, 96 aa)
- RpmB, Ribosomal protein L28 (COG0227): KIW23_RS01300 (WP_070787653.1, 62 aa)
- RpmC, Ribosomal protein L29 (COG0255): KIW23_RS10295 (WP_070787401.1, 68 aa)
- RpmD, Ribosomal protein L30/L7E (COG1841): KIW23_RS10245 (WP_070787411.1, 59 aa)
- RpmE, Ribosomal protein L31 (COG0254): KIW23_RS01450 (WP_070787682.1, 87 aa)
- RpmF, Ribosomal protein L32 (COG0333): KIW23_RS00175 (WP_070786892.1, 56 aa)
- RpmG, Ribosomal protein L33 (COG0267): KIW23_RS00180 (WP_070786893.1, 49 aa), KIW23_RS06515 (WP_075201828.1, 48 aa), KIW23_RS10375 (WP_070787386.1, 49 aa)
- RpmH, Ribosomal protein L34 (COG0230): KIW23_RS09350 (WP_070787578.1, 44 aa)
- RpmI, Ribosomal protein L35 (COG0291): KIW23_RS05535 (WP_070788058.1, 66 aa)
- RpmJ, Ribosomal protein L36 (COG0257): KIW23_RS10220 (WP_070787416.1, 38 aa)
Not found in this genome: RplY (COG1825)
